Tetracycline biosynthesis in Uncinocarpus reesii (strain UAMH 1704)
Subsystem of Path2Models BMID000000141823, a genome-scale metabolic model of Uncinocarpus reesii (strain UAMH 1704). It holds 1 reaction and 1 gene.
The model assigns no subsystems; reactions are grouped by the KEGG pathway of their KEGG reaction, so a group may be only a fragment of its pathway. Arrows are two-way because the pipeline did not curate directions.

reaction | equation | compartment | EC | gene rule | PMID
Acetyl-CoA:carbon-dioxide ligase (ADP-forming) | H(+) + malonyl-CoA(5-) + ADP + phosphate <-> acetyl-CoA(4-) + ATP + bicarbonate | intracellular | 6.4.1.2 | UREG_00789 | -